Pathway: Chloroalkane and chloroalkene degradation - Apilactobacillus bombintestini
KEGG pathway abom00625
Organism: Apilactobacillus bombintestini (Prokaryotes > Bacteria > Bacilli > Apilactobacillus)
Projected from a reference pathway through KEGG orthologs, so not all of it need apply to this organism.
Class: Metabolism > Xenobiotics biodegradation and metabolism

Reactions:
  trans-3-Chloro-2-propene-1-ol => trans-3-Chloroallyl aldehyde. trans-3-Chloro-2-propene-1-ol + NAD+ <=> trans-3-Chloroallyl aldehyde + NADH + H+ (R05233, EC 1.1.1.1). Catalysed by acetaldehyde dehydrogenase / alcohol dehydrogenase: D7I45_00610; alcohol dehydrogenase, propanol-preferring: adhP (D7I45_01785).
  cis-3-Chloro-2-propene-1-ol => cis-3-Chloroallyl aldehyde. cis-3-Chloro-2-propene-1-ol + NAD+ <=> cis-3-Chloroallyl aldehyde + NADH + H+ (R05234, EC 1.1.1.1). Catalysed by acetaldehyde dehydrogenase / alcohol dehydrogenase: D7I45_00610; alcohol dehydrogenase, propanol-preferring: adhP.
